GMP biosynthesis in Rarobacter incanus

Class: Purine metabolism. Proteins placed by automatic annotation (unreviewed entries).

Sub-pathway: GMP from XMP (L-Gln route)
Step 1 of 1: GMP synthase (glutamine-hydrolyzing) (EC 6.3.5.2). Genes: guaA (FB389_1839, A0A542SRA1)
  XMP + L-glutamine + ATP + H2O = GMP + L-glutamate + AMP + diphosphate + 2 H(+) [RHEA:11680]
